Organism: Zea mays
Source: MapMan bin assignment (MapMan store resource 537)

Genes assigned to this bin (1):
- LOC103641153 (NEDD8-specific protease 1)

MapMan bin: Protein homeostasis > ubiquitin-proteasome system > ubiquitin-fold protein deconjugation > RUB deconjugation > deneddylase activities > deneddylase (DEN1)
Identifier: 19.2.3.3.2.3
Parent bin: Protein homeostasis > ubiquitin-proteasome system > ubiquitin-fold protein deconjugation > RUB deconjugation > deneddylase activities
